# Dgkz
Organism: Mus musculus (translated from human by orthology)
Modification: phosphorylation
Evidence: text mining, prediction, high-throughput screens or automatic expansion of pathway diagrams; not curated as such by hand; the effect may be indirect
Protein name: Diacylglycerol kinase zeta

Proteins and sites reported downstream:
Rela: Ser276 [REACH; PMID 25450975]; Ser467 [REACH; PMID 25450975]; Ser534 [REACH; PMID 25450975]; Ser538 [REACH; PMID 25450975]